phaeogem Aureococcus anophagefferens, a genome-scale metabolic model of Aureococcus anophagefferens: subsystems with one or two reactions (part 4 of 8)

polyphosphate metabolism
- long chain polyphosphate + H2O → long chain polyphosphate + phosphate in the cytosol. exopolyphosphatase, encoded by (EGB12254) or (EGB06038).

flavin biosynthesis IV (mammalian)
- ATP + riboflavin → FMN + ADP + H+ in the cytosol. ATP:riboflavin 5'-phosphotransferase, encoded by (EGB05690) or (EGB05913).
- FMN + ATP + H+ ⇌ FAD + diphosphate in the cytosol. ATP:FMN adenylyltransferase, encoded by (EGB12248) or (EGB05913) or (EGB05690).

brassicicene C biosynthesis
- (2E,6E)-farnesyl diphosphate + 3-methylbut-3-en-1-yl diphosphate → geranylgeranyl diphosphate + diphosphate in the cytosol. trans,trans-Farnesyl-diphosphate:isopentenyl-diphosphate, encoded by (EGB03382) or (EGB11284) or (EGB09801) or (EGB12429) or (EGB05634) or (EGB07700) or (EGB05823) or (EGB07701) or (EGB10073).

geranylgeranyl diphosphate biosynthesis
- (2E,6E)-farnesyl diphosphate + 3-methylbut-3-en-1-yl diphosphate → geranylgeranyl diphosphate + diphosphate in the cytosol. trans,trans-Farnesyl-diphosphate:isopentenyl-diphosphate, encoded by (EGB03382) or (EGB11284) or (EGB09801) or (EGB12429) or (EGB05634) or (EGB07700) or (EGB05823) or (EGB07701) or (EGB10073).

plaunotol biosynthesis
- (2E,6E)-farnesyl diphosphate + 3-methylbut-3-en-1-yl diphosphate → geranylgeranyl diphosphate + diphosphate in the cytosol. trans,trans-Farnesyl-diphosphate:isopentenyl-diphosphate, encoded by (EGB03382) or (EGB11284) or (EGB09801) or (EGB12429) or (EGB05634) or (EGB07700) or (EGB05823) or (EGB07701) or (EGB10073).

paspaline biosynthesis
- (2E,6E)-farnesyl diphosphate + 3-methylbut-3-en-1-yl diphosphate → geranylgeranyl diphosphate + diphosphate in the cytosol. trans,trans-Farnesyl-diphosphate:isopentenyl-diphosphate, encoded by (EGB03382) or (EGB11284) or (EGB09801) or (EGB12429) or (EGB05634) or (EGB07700) or (EGB05823) or (EGB07701) or (EGB10073).

fusicoccin A biosynthesis
- (2E,6E)-farnesyl diphosphate + 3-methylbut-3-en-1-yl diphosphate → geranylgeranyl diphosphate + diphosphate in the cytosol. trans,trans-Farnesyl-diphosphate:isopentenyl-diphosphate, encoded by (EGB03382) or (EGB11284) or (EGB09801) or (EGB12429) or (EGB05634) or (EGB07700) or (EGB05823) or (EGB07701) or (EGB10073).

ophiobolin F biosynthesis
- (2E,6E)-farnesyl diphosphate + 3-methylbut-3-en-1-yl diphosphate → geranylgeranyl diphosphate + diphosphate in the cytosol. trans,trans-Farnesyl-diphosphate:isopentenyl-diphosphate, encoded by (EGB03382) or (EGB11284) or (EGB09801) or (EGB12429) or (EGB05634) or (EGB07700) or (EGB05823) or (EGB07701) or (EGB10073).

methyl phomopsenoate biosynthesis
- geranyl diphosphate + 3-methylbut-3-en-1-yl diphosphate → (2E,6E)-farnesyl diphosphate + diphosphate in the cytosol. Geranyl-diphosphate:isopentenyl-diphosphate geranyltrans-transferase, encoded by (EGB11284) or (EGB05634) or (EGB05823) or (EGB06403) or (EGB08591 and EGB05823) or (EGB10073).
- (2E,6E)-farnesyl diphosphate + 3-methylbut-3-en-1-yl diphosphate → geranylgeranyl diphosphate + diphosphate in the cytosol. trans,trans-Farnesyl-diphosphate:isopentenyl-diphosphate, encoded by (EGB03382) or (EGB11284) or (EGB09801) or (EGB12429) or (EGB05634) or (EGB07700) or (EGB05823) or (EGB07701) or (EGB10073).

nitrate reduction VI (assimilatory)
- nitrite + 6 a reduced ferredoxin [iron-sulfur] cluster + 8 H+ → ammonium + 2 H2O + 6 an oxidized ferredoxin [iron-sulfur] cluster in the cytosol. ammonia:ferredoxin oxidoreductase, encoded by EGB13187.

nitrate reduction II (assimilatory)
- H+ + nitrate + NADH → nitrite + H2O + NAD+ in the cytosol. NADH:nitrate oxidoreductase, encoded by (EGB09305 and EGB02790) or (EGB10869 and EGB12545).
- nitrite + 6 a reduced ferredoxin [iron-sulfur] cluster + 8 H+ → ammonium + 2 H2O + 6 an oxidized ferredoxin [iron-sulfur] cluster in the cytosol. ammonia:ferredoxin oxidoreductase, encoded by EGB13187.

iron reduction and absorption
- 2 a siderophore-bound Fe(III) + NADH → 2 a siderophore-bound Fe(II) + NAD+ + H+ in the cytosol. NADH:Fe2+ oxidoreductase, encoded by (EGB08810) or (EGB02489).
- a siderophore-bound Fe(II) + H+ → a siderophore + Fe2+ in the cytosol. RXN-14960, no gene assigned.

5,6-dimethylbenzimidazole biosynthesis I (aerobic)
- ATP + riboflavin → FMN + ADP + H+ in the cytosol. ATP:riboflavin 5'-phosphotransferase, encoded by (EGB05690) or (EGB05913).
- FMN + NAD(P)H + 2 H+ → FMNH2 + NAD(P)+ in the cytosol. FMNH2:NAD+ oxidoreductase, encoded by EGB06295.

cyanide detoxification II
- formamide + H2O → formate + ammonium in the cytosol. Formamide amidohydrolase, encoded by (EGB06994 and EGB08760) or (EGB06746).

carbon tetrachloride degradation II
- formate + NADP+ ⇌ CO2 + NADPH in the cytosol. Formate:NADP+ oxidoreductase, encoded by EGB11019.

trans, trans-farnesyl diphosphate biosynthesis
- prenyl diphosphate + 3-methylbut-3-en-1-yl diphosphate → geranyl diphosphate + diphosphate in the cytosol. prenyltransferase, encoded by (EGB10313 and EGB02967) or (EGB09193) or (EGB12429) or (EGB06072) or (EGB03382) or (EGB05823) or (EGB07700) or (EGB13065) or (EGB09801) or (EGB11284) or (EGB04712 and EGB04680) or (EGB06403) or (EGB09871) or (EGB05634) or (EGB07701) or (EGB06213) or (EGB05034) or (EGB12160) or (EGB04496) or (EGB08591 and EGB05823) or (EGB10992) or (EGB10073).
- geranyl diphosphate + 3-methylbut-3-en-1-yl diphosphate → (2E,6E)-farnesyl diphosphate + diphosphate in the cytosol. Geranyl-diphosphate:isopentenyl-diphosphate geranyltrans-transferase, encoded by (EGB11284) or (EGB05634) or (EGB05823) or (EGB06403) or (EGB08591 and EGB05823) or (EGB10073).

sucrose degradation VII (sucrose 3-dehydrogenase)
- β-D-fructofuranose + ATP → H+ + β-D-fructofuranose 6-phosphate + ADP in the cytosol. ATP:D-fructose 6-phosphotransferase, encoded by (EGB04415) or (EGB11099) or (EGB09445) or (EGB07016) or (EGB12006).

sucrose degradation I (sucrose phosphotransferase)
- β-D-fructofuranose + ATP → H+ + β-D-fructofuranose 6-phosphate + ADP in the cytosol. ATP:D-fructose 6-phosphotransferase, encoded by (EGB04415) or (EGB11099) or (EGB09445) or (EGB07016) or (EGB12006).

D-sorbitol degradation I
- keto-D-fructose → β-D-fructofuranose in the cytosol. RXN-14515, no gene assigned.
- β-D-fructofuranose + ATP → H+ + β-D-fructofuranose 6-phosphate + ADP in the cytosol. ATP:D-fructose 6-phosphotransferase, encoded by (EGB04415) or (EGB11099) or (EGB09445) or (EGB07016) or (EGB12006).

lactate biosynthesis (archaea)
- L-fuculose 1-phosphate → (S)-lactaldehyde + glycerone phosphate in the cytosol. L-Fuculose-1-phosphate lactaldehyde-lyase, encoded by EGB09969 and EGB10355.

fucose degradation
- L-fuculose 1-phosphate → (S)-lactaldehyde + glycerone phosphate in the cytosol. L-Fuculose-1-phosphate lactaldehyde-lyase, encoded by EGB09969 and EGB10355.
- α-L-fucopyranose ⇌ β-L-fucopyranose in the cytosol. RXN0-5298, encoded by EGB05352.

4-aminobutanoate degradation II
- 4-aminobutanoate + 2-oxoglutarate ⇌ L-glutamate + succinate semialdehyde in the cytosol. 4-Aminobutanoate:2-oxoglutarate aminotransferase, encoded by EGB05608.
- succinate semialdehyde + NADP+ + H2O → succinate + NADPH + 2 H+ in the cytosol. Succinate-semialdehyde:NADP+ oxidoreductase, encoded by (EGB02846 and EGB04962 and EGB03191) or (EGB08292) or (EGB03697).

4-aminobutanoate degradation I
- 4-aminobutanoate + 2-oxoglutarate ⇌ L-glutamate + succinate semialdehyde in the cytosol. 4-Aminobutanoate:2-oxoglutarate aminotransferase, encoded by EGB05608.

4-aminobutanoate degradation III
- 4-aminobutanoate + 2-oxoglutarate ⇌ L-glutamate + succinate semialdehyde in the cytosol. 4-Aminobutanoate:2-oxoglutarate aminotransferase, encoded by EGB05608.
- succinate semialdehyde + NAD(P)+ + H2O → NAD(P)H + succinate + 2 H+ in the cytosol. Succinate-semialdehyde:NAD+ oxidoreductase, encoded by (EGB02846 and EGB04962 and EGB03191) or (EGB08292) or (EGB03697).

D-galactose detoxification
- α-D-galactopyranose + ATP ⇌ H+ + α-D-galactose 1-phosphate + ADP in the cytosol. galactokinase, encoded by (EGB10769) or (EGB07425) or (EGB10287).
- H+ + α-D-galactose 1-phosphate + UTP ⇌ UDP-α-D-galactose + diphosphate in the cytosol. UTP:alpha-D-hexose-1-phosphate uridylyltransferase, encoded by (EGB10569) or (EGB06594) or (EGB08849 and EGB11484 and EGB01938) or (EGB02217 and EGB02922) or (EGB07425) or (EGB10023) or (EGB11206).

L-ascorbate biosynthesis VII (plants, D-galacturonate pathway)
- L-galactono-1,4-lactone + 2 an oxidized c-type cytochrome → L-ascorbate + 2 a reduced c-type cytochrome + 3 H+ in the cytosol. GLDHase, encoded by (EGB05639) or (EGB12002) or (EGB12950).
- D-galactopyranuronate ⇌ aldehydo-D-galacturonate in the cytosol. RXN-14753, no gene assigned.

UDP-alpha-D-galacturonate biosynthesis II (from D-galacturonate)
- D-galactopyranuronate + ATP → H+ + α-D-galacturonate 1-phosphate + ADP in the cytosol. ATP:D-galacturonate 1-phosphotransferase, encoded by EGB10769.
- D-galactopyranuronate ⇌ aldehydo-D-galacturonate in the cytosol. RXN-14753, no gene assigned.

superpathway of UDP-glucose-derived O-antigen building blocks biosynthesis
- UDP-α-D-galactose ⇌ UDP-α-D-galactofuranose in the cytosol. UDP-D-galactopyranose furanomutase, encoded by (EGB02679) or (EGB09098) or (EGB07295).

mycolyl-arabinogalactan-peptidoglycan complex biosynthesis
- UDP-α-D-galactose ⇌ UDP-α-D-galactofuranose in the cytosol. UDP-D-galactopyranose furanomutase, encoded by (EGB02679) or (EGB09098) or (EGB07295).

O-antigen building blocks biosynthesis (E. coli)
- UDP-α-D-galactose ⇌ UDP-α-D-galactofuranose in the cytosol. UDP-D-galactopyranose furanomutase, encoded by (EGB02679) or (EGB09098) or (EGB07295).

UDP-alpha-D-galactofuranose biosynthesis
- UDP-α-D-galactose ⇌ UDP-α-D-galactofuranose in the cytosol. UDP-D-galactopyranose furanomutase, encoded by (EGB02679) or (EGB09098) or (EGB07295).

tetrahydrofolate salvage from 5,10-methenyltetrahydrofolate
- a 5,10-methenyltetrahydrofolate + H2O ⇌ an N10-formyltetrahydrofolate + H+ in the cytosol. 5,10-Methenyltetrahydrofolate 5-hydrolase(decyclizing), encoded by (EGB02135 and EGB02523) or (EGB09470 and EGB06603) or (EGB06604) or (EGB06604 and EGB02135 and EGB02523) or (EGB06524).
- an N10-formyltetrahydrofolate + N1-(5-phospho-β-D-ribosyl)glycinamide ⇌ a tetrahydrofolate + N2-formyl-N1-(5-phospho-β-D-ribosyl)glycinamide + H+ in the cytosol. 10-Formyltetrahydrofolate:5'-phosphoribosylglycinamide, encoded by EGB08118.

GDP-D-rhamnose biosynthesis
- GDP-α-D-mannose → GDP-4-dehydro-α-D-rhamnose + H2O in the cytosol. GDPmannose 4,6-hydro-lyase, encoded by EGB03951 and EGB10119.
- NAD(P)H + H+ + GDP-4-dehydro-α-D-rhamnose → GDP-α-D-rhamnose + NAD(P)+ in the cytosol. GDP-4-dehydro-D-rhamnose reductase, encoded by EGB08073.

GDP-6-deoxy-D-talose biosynthesis
- GDP-α-D-mannose → GDP-4-dehydro-α-D-rhamnose + H2O in the cytosol. GDPmannose 4,6-hydro-lyase, encoded by EGB03951 and EGB10119.
- GDP-4-dehydro-α-D-rhamnose + NAD(P)H + H+ → GDP-6-deoxy-α-D-talose + NAD(P)+ in the cytosol. GDP-4-dehydro-D-rhamnose reductase, encoded by EGB08073.

GDP-N-formyl-alpha-D-perosamine biosynthesis
- GDP-α-D-mannose → GDP-4-dehydro-α-D-rhamnose + H2O in the cytosol. GDPmannose 4,6-hydro-lyase, encoded by EGB03951 and EGB10119.

GDP-L-colitose biosynthesis
- GDP-α-D-mannose → GDP-4-dehydro-α-D-rhamnose + H2O in the cytosol. GDPmannose 4,6-hydro-lyase, encoded by EGB03951 and EGB10119.

GDP-mycosamine biosynthesis
- GDP-α-D-mannose → GDP-4-dehydro-α-D-rhamnose + H2O in the cytosol. GDPmannose 4,6-hydro-lyase, encoded by EGB03951 and EGB10119.

GDP-L-fucose biosynthesis I (from GDP-D-mannose)
- GDP-α-D-mannose → GDP-4-dehydro-α-D-rhamnose + H2O in the cytosol. GDPmannose 4,6-hydro-lyase, encoded by EGB03951 and EGB10119.

GDP-D-perosamine biosynthesis
- GDP-α-D-mannose → GDP-4-dehydro-α-D-rhamnose + H2O in the cytosol. GDPmannose 4,6-hydro-lyase, encoded by EGB03951 and EGB10119.

PWY-8225
- GDP-α-D-mannose → GDP-4-dehydro-α-D-rhamnose + H2O in the cytosol. GDPmannose 4,6-hydro-lyase, encoded by EGB03951 and EGB10119.

UDP-alpha-D-glucose biosynthesis I
- UTP + α-D-glucopyranose 1-phosphate + H+ ⇌ UDP-α-D-glucose + diphosphate in the cytosol. UTP:alpha-D-glucose-1-phosphate uridylyltransferase, encoded by (EGB06594) or (EGB08720) or (EGB10569) or (EGB07425) or (EGB02217 and EGB02922) or (EGB08849 and EGB11484 and EGB01938) or (EGB08721) or (EGB10023) or (EGB11206).
- α-D-glucopyranose 1-phosphate ⇌ D-glucopyranose 6-phosphate in the cytosol. alpha-D-Glucose 1-phosphate 1,6-phosphomutase, encoded by (EGB08720) or (EGB09680) or (EGB05774) or (EGB03482) or (EGB08721) or (EGB08391).

trehalose degradation IV
- D-glucopyranose + ATP → D-glucopyranose 6-phosphate + ADP + H+ in the cytosol. ATP:D-glucose 6-phosphotransferase, encoded by (EGB09445) or (EGB05463 and EGB03638) or (EGB11099) or (EGB06185) or (EGB12006).

trehalose degradation I (low osmolarity)
- D-glucopyranose + ATP → D-glucopyranose 6-phosphate + ADP + H+ in the cytosol. ATP:D-glucose 6-phosphotransferase, encoded by (EGB09445) or (EGB05463 and EGB03638) or (EGB11099) or (EGB06185) or (EGB12006).

GDP-glucose biosynthesis
- D-glucopyranose + ATP → D-glucopyranose 6-phosphate + ADP + H+ in the cytosol. ATP:D-glucose 6-phosphotransferase, encoded by (EGB09445) or (EGB05463 and EGB03638) or (EGB11099) or (EGB06185) or (EGB12006).
- α-D-glucopyranose 1-phosphate ⇌ D-glucopyranose 6-phosphate in the cytosol. alpha-D-Glucose 1-phosphate 1,6-phosphomutase, encoded by (EGB08720) or (EGB09680) or (EGB05774) or (EGB03482) or (EGB08721) or (EGB08391).

trehalose degradation V
- D-glucopyranose + ATP → D-glucopyranose 6-phosphate + ADP + H+ in the cytosol. ATP:D-glucose 6-phosphotransferase, encoded by (EGB09445) or (EGB05463 and EGB03638) or (EGB11099) or (EGB06185) or (EGB12006).
- α-D-glucopyranose 1-phosphate ⇌ D-glucopyranose 6-phosphate in the cytosol. alpha-D-Glucose 1-phosphate 1,6-phosphomutase, encoded by (EGB08720) or (EGB09680) or (EGB05774) or (EGB03482) or (EGB08721) or (EGB08391).

trehalose degradation II (cytosolic)
- D-glucopyranose + ATP → D-glucopyranose 6-phosphate + ADP + H+ in the cytosol. ATP:D-glucose 6-phosphotransferase, encoded by (EGB09445) or (EGB05463 and EGB03638) or (EGB11099) or (EGB06185) or (EGB12006).
- α,α-trehalose + H2O → β-D-glucopyranose + α-D-glucopyranose in the cytosol. alpha,alpha-trehalase, encoded by (EGB12078 and EGB07025) or (EGB04448) or (EGB03684 and EGB05514) or (EGB11772) or (EGB04257 and EGB04522).

glucose degradation (oxidative)
- D-glucono-1,5-lactone + H2O → H+ + D-gluconate in the cytosol. D-Glucono-1,5-lactone lactonohydrolase, encoded by (EGB10679) or (EGB05239) or (EGB01988) or (EGB07054).
- a ubiquinone [cytosol] + D-glucopyranose [extracellular] → a ubiquinol [cytosol] + D-glucono-1,5-lactone [extracellular]. D-glucose:ubiquinone oxidoreductase, encoded by EGB08051.

N-acetylglucosamine degradation I
- α-D-glucosamine 6-phosphate + H2O ⇌ β-D-fructofuranose 6-phosphate + ammonium in the cytosol. 2-amino-2-deoxy-D-glucose-6-phosphate aminohydrolase (ketol isomerizing), encoded by (EGB02771 and EGB06138 and EGB02770) or (EGB07278).
- H2O + N-acetyl-D-glucosamine 6-phosphate → D-glucosamine 6-phosphate + acetate in the cytosol. N-Acetyl-D-glucosamine-6-phosphate amidohydrolase, encoded by EGB07278.

methylamine degradation II
- methylamine + L-glutamate + ATP → N5-methyl-L-glutamine + phosphate + ADP + H+ in the cytosol. L-Glutamate:methylamine ligase (ADP-forming), encoded by EGB04401.

L-glutamate biosynthesis II
- NAD(P)+ + H2O + L-glutamate ⇌ NAD(P)H + 2-oxoglutarate + ammonium + H+ in the cytosol. L-Glutamate:NAD+ oxidoreductase (deaminating), encoded by EGB02220 and EGB08771.

L-glutamate degradation X
- NAD(P)+ + H2O + L-glutamate ⇌ NAD(P)H + 2-oxoglutarate + ammonium + H+ in the cytosol. L-Glutamate:NAD+ oxidoreductase (deaminating), encoded by EGB02220 and EGB08771.

ethene biosynthesis IV (engineered)
- H2O + L-glutamate + NAD+ ⇌ 2-oxoglutarate + ammonium + NADH + H+ in the cytosol. L-Glutamate:NAD+ oxidoreductase (deaminating), encoded by EGB02220 and EGB08771.

L-glutamate degradation I
- H2O + L-glutamate + NAD+ ⇌ 2-oxoglutarate + ammonium + NADH + H+ in the cytosol. L-Glutamate:NAD+ oxidoreductase (deaminating), encoded by EGB02220 and EGB08771.

L-glutamate degradation XI (reductive Stickland reaction)
- H2O + L-glutamate + NAD+ ⇌ 2-oxoglutarate + ammonium + NADH + H+ in the cytosol. L-Glutamate:NAD+ oxidoreductase (deaminating), encoded by EGB02220 and EGB08771.
- (R)-2-hydroxyglutarate + NAD+ ⇌ 2-oxoglutarate + NADH + H+ in the cytosol. KETOGLUTREDUCT-RXN, encoded by (EGB09493) or (EGB02962 and EGB08735 and EGB06548) or (EGB11679) or (EGB12843 and EGB07139) or (EGB08735 and EGB06548 and EGB09294 and EGB02962 and EGB11679) or (EGB07106).

L-glutamate biosynthesis V
- 2-oxoglutarate + L-glutamine + 2 a reduced ferredoxin [iron-sulfur] cluster + 2 H+ → 2 L-glutamate + 2 an oxidized ferredoxin [iron-sulfur] cluster in the cytosol. L-glutamate:ferredoxin oxidoreductase (transaminating), encoded by (EGB11019) or (EGB09565) or (EGB05270).

ammonia assimilation cycle II
- 2-oxoglutarate + L-glutamine + 2 a reduced ferredoxin [iron-sulfur] cluster + 2 H+ → 2 L-glutamate + 2 an oxidized ferredoxin [iron-sulfur] cluster in the cytosol. L-glutamate:ferredoxin oxidoreductase (transaminating), encoded by (EGB11019) or (EGB09565) or (EGB05270).
- ammonium + L-glutamate + ATP → H+ + L-glutamine + ADP + phosphate in the cytosol. L-Glutamate:ammonia ligase (ADP-forming), encoded by (EGB12320) or (EGB12825) or (EGB10044 and EGB07430) or (EGB10976) or (EGB04401) or (EGB10976 and EGB04401) or (EGB07430) or (EGB10044).

L-glutamate biosynthesis IV
- L-glutamine + 2-oxoglutarate + NADH + H+ → 2 L-glutamate + NAD+ in the cytosol. L-glutamate:NAD+ oxidoreductase (transaminating), encoded by (EGB09565) or (EGB11019) or (EGB05270).

ammonia assimilation cycle I
- L-glutamine + 2-oxoglutarate + NADH + H+ → 2 L-glutamate + NAD+ in the cytosol. L-glutamate:NAD+ oxidoreductase (transaminating), encoded by (EGB09565) or (EGB11019) or (EGB05270).
- ammonium + L-glutamate + ATP → H+ + L-glutamine + ADP + phosphate in the cytosol. L-Glutamate:ammonia ligase (ADP-forming), encoded by (EGB12320) or (EGB12825) or (EGB10044 and EGB07430) or (EGB10976) or (EGB04401) or (EGB10976 and EGB04401) or (EGB07430) or (EGB10044).

L-glutamine degradation II
- L-glutamine + 2-oxoglutarate + NADPH + H+ → 2 L-glutamate + NADP+ in the cytosol. L-Glutamate:NADP+ oxidoreductase (transaminating), encoded by (EGB11019) or (EGB09565) or (EGB05270).

L-glutamine biosynthesis I
- ammonium + L-glutamate + ATP → H+ + L-glutamine + ADP + phosphate in the cytosol. L-Glutamate:ammonia ligase (ADP-forming), encoded by (EGB12320) or (EGB12825) or (EGB10044 and EGB07430) or (EGB10976) or (EGB04401) or (EGB10976 and EGB04401) or (EGB07430) or (EGB10044).

ammonia assimilation cycle III
- ammonium + L-glutamate + ATP → H+ + L-glutamine + ADP + phosphate in the cytosol. L-Glutamate:ammonia ligase (ADP-forming), encoded by (EGB12320) or (EGB12825) or (EGB10044 and EGB07430) or (EGB10976) or (EGB04401) or (EGB10976 and EGB04401) or (EGB07430) or (EGB10044).

L-aspartate degradation II (aerobic)
- ammonium + L-glutamate + ATP → H+ + L-glutamine + ADP + phosphate in the cytosol. L-Glutamate:ammonia ligase (ADP-forming), encoded by (EGB12320) or (EGB12825) or (EGB10044 and EGB07430) or (EGB10976) or (EGB04401) or (EGB10976 and EGB04401) or (EGB07430) or (EGB10044).

L-aspartate degradation III (anaerobic)
- ammonium + L-glutamate + ATP → H+ + L-glutamine + ADP + phosphate in the cytosol. L-Glutamate:ammonia ligase (ADP-forming), encoded by (EGB12320) or (EGB12825) or (EGB10044 and EGB07430) or (EGB10976) or (EGB04401) or (EGB10976 and EGB04401) or (EGB07430) or (EGB10044).

glutathione biosynthesis
- L-glutamate + L-cysteine + ATP → γ-L-glutamyl-L-cysteine + ADP + phosphate + H+ in the cytosol. L-Glutamate:L-cysteine gamma-ligase (ADP-forming), encoded by EGB13149 and EGB05512.
- glycine + γ-L-glutamyl-L-cysteine + ATP → H+ + glutathione + ADP + phosphate in the cytosol. gamma-L-Glutamyl-L-cysteine:glycine ligase (ADP-forming), encoded by (EGB12235) or (EGB10228).

ergothioneine biosynthesis I (bacteria)
- L-glutamate + L-cysteine + ATP → γ-L-glutamyl-L-cysteine + ADP + phosphate + H+ in the cytosol. L-Glutamate:L-cysteine gamma-ligase (ADP-forming), encoded by EGB13149 and EGB05512.

homoglutathione biosynthesis
- L-glutamate + L-cysteine + ATP → γ-L-glutamyl-L-cysteine + ADP + phosphate + H+ in the cytosol. L-Glutamate:L-cysteine gamma-ligase (ADP-forming), encoded by EGB13149 and EGB05512.

L-glutamate degradation IX (via 4-aminobutanoate)
- H+ + L-glutamate → CO2 + 4-aminobutanoate in the cytosol. L-Glutamate 1-carboxy-lyase, encoded by (EGB02891) or (EGB07883) or (EGB02686) or (EGB02687).

L-glutamate biosynthesis III
- L-glutamate + H2O + NADP+ ⇌ ammonium + 2-oxoglutarate + NADPH + H+ in the cytosol. L-Glutamate:NADP+ oxidoreductase (deaminating), encoded by EGB02220 and EGB08771.

glycerol degradation I
- glycerol + ATP ⇌ H+ + sn-glycerol 3-phosphate + ADP in the cytosol. ATP:glycerol 3-phosphotransferase, encoded by EGB08464.
- an electron-transfer quinone + sn-glycerol 3-phosphate → an electron-transfer quinol + glycerone phosphate in the cytosol. DL-glycerol 3-phosphate oxidase (misleading), encoded by (EGB05072) or (EGB05953).

glycerol degradation II
- dihydroxyacetone + ATP → H+ + glycerone phosphate + ADP in the cytosol. ATP:glycerone phosphotransferase, encoded by EGB09816.

L-arabinose degradation IV
- glycolate + NAD+ ⇌ H+ + NADH + glyoxylate in the cytosol. Glycolate:NAD+ oxidoreductase, encoded by EGB06202.

D-xylose degradation IV
- glycolate + NAD+ ⇌ H+ + NADH + glyoxylate in the cytosol. Glycolate:NAD+ oxidoreductase, encoded by EGB06202.

glycolate and glyoxylate degradation II
- an oxidized electron carrier + glycolate → a reduced two electron carrier + glyoxylate in the cytosol. Glycolate dehydrogenase, encoded by EGB10897.

glycolate and glyoxylate degradation I
- an oxidized electron carrier + glycolate → a reduced two electron carrier + glyoxylate in the cytosol. Glycolate dehydrogenase, encoded by EGB10897.

glycolate and glyoxylate degradation III
- an oxidized electron carrier + glycolate → a reduced two electron carrier + glyoxylate in the cytosol. Glycolate dehydrogenase, encoded by EGB10897.

glycerophosphodiester degradation
- a glycerophosphodiester + H2O → an alcohol + sn-glycerol 3-phosphate + H+ in the cytosol. GLYCPDIESTER-RXN, encoded by (EGB07043) or (EGB06928) or (EGB02280).
- an electron-transfer quinone + sn-glycerol 3-phosphate → an electron-transfer quinol + glycerone phosphate in the cytosol. DL-glycerol 3-phosphate oxidase (misleading), encoded by (EGB05072) or (EGB05953).

glycine biosynthesis I
- L-serine + a tetrahydrofolate ⇌ glycine + a 5,10-methylenetetrahydrofolate + H2O in the cytosol. 5,10-Methylenetetrahydrofolate:glycine hydroxymethyltransferase, encoded by (EGB11573) or (EGB08672 and EGB10234) or (EGB12266).

methylglyoxal degradation I
- (R)-S-lactoylglutathione ⇌ methylglyoxal + glutathione in the cytosol. (R)-S-Lactoylglutathione methylglyoxal-lyase (isomerizing), encoded by (EGB08934 and EGB02090) or (EGB09047) or (EGB11158).
- (R)-S-lactoylglutathione + H2O → H+ + glutathione + (R)-lactate in the cytosol. S-(2-Hydroxyacyl)glutathione hydrolase, encoded by (EGB02824 and EGB07826) or (EGB06447) or (EGB06419) or (EGB05872) or (EGB12198).

geranyl diphosphate biosynthesis
- prenyl diphosphate + 3-methylbut-3-en-1-yl diphosphate → geranyl diphosphate + diphosphate in the cytosol. prenyltransferase, encoded by (EGB10313 and EGB02967) or (EGB09193) or (EGB12429) or (EGB06072) or (EGB03382) or (EGB05823) or (EGB07700) or (EGB13065) or (EGB09801) or (EGB11284) or (EGB04712 and EGB04680) or (EGB06403) or (EGB09871) or (EGB05634) or (EGB07701) or (EGB06213) or (EGB05034) or (EGB12160) or (EGB04496) or (EGB08591 and EGB05823) or (EGB10992) or (EGB10073).

linalool biosynthesis I
- prenyl diphosphate + 3-methylbut-3-en-1-yl diphosphate → geranyl diphosphate + diphosphate in the cytosol. prenyltransferase, encoded by (EGB10313 and EGB02967) or (EGB09193) or (EGB12429) or (EGB06072) or (EGB03382) or (EGB05823) or (EGB07700) or (EGB13065) or (EGB09801) or (EGB11284) or (EGB04712 and EGB04680) or (EGB06403) or (EGB09871) or (EGB05634) or (EGB07701) or (EGB06213) or (EGB05034) or (EGB12160) or (EGB04496) or (EGB08591 and EGB05823) or (EGB10992) or (EGB10073).

(3S)-linalool biosynthesis
- prenyl diphosphate + 3-methylbut-3-en-1-yl diphosphate → geranyl diphosphate + diphosphate in the cytosol. prenyltransferase, encoded by (EGB10313 and EGB02967) or (EGB09193) or (EGB12429) or (EGB06072) or (EGB03382) or (EGB05823) or (EGB07700) or (EGB13065) or (EGB09801) or (EGB11284) or (EGB04712 and EGB04680) or (EGB06403) or (EGB09871) or (EGB05634) or (EGB07701) or (EGB06213) or (EGB05034) or (EGB12160) or (EGB04496) or (EGB08591 and EGB05823) or (EGB10992) or (EGB10073).

ipsdienol biosynthesis
- prenyl diphosphate + 3-methylbut-3-en-1-yl diphosphate → geranyl diphosphate + diphosphate in the cytosol. prenyltransferase, encoded by (EGB10313 and EGB02967) or (EGB09193) or (EGB12429) or (EGB06072) or (EGB03382) or (EGB05823) or (EGB07700) or (EGB13065) or (EGB09801) or (EGB11284) or (EGB04712 and EGB04680) or (EGB06403) or (EGB09871) or (EGB05634) or (EGB07701) or (EGB06213) or (EGB05034) or (EGB12160) or (EGB04496) or (EGB08591 and EGB05823) or (EGB10992) or (EGB10073).

viridicatumtoxin biosynthesis
- prenyl diphosphate + 3-methylbut-3-en-1-yl diphosphate → geranyl diphosphate + diphosphate in the cytosol. prenyltransferase, encoded by (EGB10313 and EGB02967) or (EGB09193) or (EGB12429) or (EGB06072) or (EGB03382) or (EGB05823) or (EGB07700) or (EGB13065) or (EGB09801) or (EGB11284) or (EGB04712 and EGB04680) or (EGB06403) or (EGB09871) or (EGB05634) or (EGB07701) or (EGB06213) or (EGB05034) or (EGB12160) or (EGB04496) or (EGB08591 and EGB05823) or (EGB10992) or (EGB10073).

(3R)-linalool biosynthesis
- prenyl diphosphate + 3-methylbut-3-en-1-yl diphosphate → geranyl diphosphate + diphosphate in the cytosol. prenyltransferase, encoded by (EGB10313 and EGB02967) or (EGB09193) or (EGB12429) or (EGB06072) or (EGB03382) or (EGB05823) or (EGB07700) or (EGB13065) or (EGB09801) or (EGB11284) or (EGB04712 and EGB04680) or (EGB06403) or (EGB09871) or (EGB05634) or (EGB07701) or (EGB06213) or (EGB05034) or (EGB12160) or (EGB04496) or (EGB08591 and EGB05823) or (EGB10992) or (EGB10073).

tetrahydromonapterin biosynthesis
- GTP + H2O → H+ + formate + 7,8-dihydroneopterin 3'-triphosphate in the cytosol. GTP 7,8-8,9-dihydrolase, encoded by EGB09705.

preQ0 biosynthesis
- GTP + H2O → H+ + formate + 7,8-dihydroneopterin 3'-triphosphate in the cytosol. GTP 7,8-8,9-dihydrolase, encoded by EGB09705.

toxoflavin biosynthesis
- 4 H2O + GTP → 3 H+ + 2 phosphate + 2,5-diamino-6-(5-phospho-D-ribosylamino)pyrimidin-4(3H)-one + formate in the cytosol. GTP 7,8-8,9-dihydrolase (pyrophosphate-forming), encoded by (EGB08284) or (EGB11708) or (EGB11980) or (EGB10406).

creatine biosynthesis
- S-adenosyl-L-methionine + guanidinoacetate → H+ + S-adenosyl-L-homocysteine + creatine in the cytosol. S-Adenosyl-L-methionine:guanidinoacetate N-methyltransferase, encoded by (EGB01934) or (EGB02494) or (EGB02495).

L-arginine degradation X (arginine monooxygenase pathway)
- 4-guanidinobutyramide + H2O → ammonium + 4-guanidinobutanoate in the cytosol. 4-Guanidinobutanamide amidohydrolase, encoded by (EGB12988) or (EGB03674) or (EGB10205) or (EGB10875) or (EGB02948).

guanine and guanosine salvage II
- guanosine + H2O → D-ribofuranose + guanine in the cytosol. guanosine hydrolase, encoded by EGB10554.
- guanine + 5-phospho-α-D-ribose 1-diphosphate → GMP + diphosphate in the cytosol. GMP:pyrophosphate phosphoribosyltransferase, encoded by (EGB09186) or (EGB06823).

guanine and guanosine salvage
- guanine + 5-phospho-α-D-ribose 1-diphosphate → GMP + diphosphate in the cytosol. GMP:pyrophosphate phosphoribosyltransferase, encoded by (EGB09186) or (EGB06823).

tetrahydromethanopterin biosynthesis
- D-erythro-7,8-dihydroneopterin → glycolaldehyde + 6-(hydroxymethyl)-7,8-dihydropterin in the cytosol. 2-Amino-4-hydroxy-6-(D-erythro-1,2,3-trihydroxypropyl)-7,8-, encoded by EGB11190.
- 6-[1-hydroxyethyl]-7-methyl-7,8-dihydropterin + ATP → AMP + [1-(2-amino-7-methyl-4-oxo-7,8-dihydro-3H-pteridin-6-yl)]ethyl diphosphate + H+ in the cytosol. RXN-15733, encoded by EGB11190.

6-hydroxymethyl-dihydropterin diphosphate biosynthesis II (Methanocaldococcus)
- D-erythro-7,8-dihydroneopterin → glycolaldehyde + 6-(hydroxymethyl)-7,8-dihydropterin in the cytosol. 2-Amino-4-hydroxy-6-(D-erythro-1,2,3-trihydroxypropyl)-7,8-, encoded by EGB11190.
- 6-(hydroxymethyl)-7,8-dihydropterin + ATP → H+ + (7,8-dihydropterin-6-yl)methyl diphosphate + AMP in the cytosol. ATP:2-amino-4-hydroxy-6-hydroxymethyl-7,8-dihydropteridine, encoded by EGB11190.

6-hydroxymethyl-dihydropterin diphosphate biosynthesis V (Pyrococcus)
- 6-(hydroxymethyl)-7,8-dihydropterin + ATP → H+ + (7,8-dihydropterin-6-yl)methyl diphosphate + AMP in the cytosol. ATP:2-amino-4-hydroxy-6-hydroxymethyl-7,8-dihydropteridine, encoded by EGB11190.

tetrahydrofolate biosynthesis II
- (7,8-dihydropterin-6-yl)methyl diphosphate + 4-aminobenzoate → 7,8-dihydropteroate + diphosphate in the cytosol. 2-Amino-4-hydroxy-6-hydroxymethyl-7,8-dihydropteridine-, encoded by EGB11190.
- L-glutamate + tetrahydropteroate + ATP → 5,6,7,8-tetrahydrofolate + phosphate + ADP + H+ in the cytosol. RXN2DNV-43, encoded by (EGB02328) or (EGB07275).

heme a biosynthesis
- protoheme + (2E,6E)-farnesyl diphosphate + H2O → ferroheme o + diphosphate in the cytosol. heme o biosynthesis, encoded by (EGB12429) or (EGB02304 and EGB06398).

acyl carrier protein metabolism
- all apo-acyl carrier proteins + CoA → adenosine 3',5'-bisphosphate + all holo-acyl carrier proteins + H+ in the cytosol. holo-[acyl-carrier-protein] synthase, encoded by EGB06418 and EGB05128.

acyl carrier protein activation
- all apo-acyl carrier proteins + CoA → adenosine 3',5'-bisphosphate + all holo-acyl carrier proteins + H+ in the cytosol. holo-[acyl-carrier-protein] synthase, encoded by EGB06418 and EGB05128.

cytochrome c biogenesis (system III type)
- protoheme + an apo-[c-type cytochrome] with reduced L-cysteine residues → a c-type cytochrome in the cytosol. cytochrome c heme-lyase, encoded by EGB06182.

cytochrome c biogenesis (system II type)
- protoheme + an apo-[c-type cytochrome] with reduced L-cysteine residues → a c-type cytochrome in the cytosol. cytochrome c heme-lyase, encoded by EGB06182.

coenzyme B biosynthesis
- cis-homoaconitate + H2O → (1R,2S)-homoisocitrate in the cytosol. Homoisocitrate hydro-lyase, encoded by EGB07541.

L-methionine biosynthesis III
- 5-methyltetrahydropteroyl tri-L-glutamate + L-homocysteine → tetrahydropteroyl tri-L-glutamate + L-methionine in the cytosol. 5-methyltetrahydropteroyltri-L-glutamate:L-homocysteine S-methyltransferase, encoded by (EGB02788 and EGB02787) or (EGB08910).
- a 5-methyltetrahydrofolate + L-homocysteine → a tetrahydrofolate + L-methionine in the cytosol. 5-Methyltetrahydrofolate:L-homocysteine S-methyltransferase, encoded by (EGB02788 and EGB02787) or (EGB02787) or (EGB02788).

L-methionine salvage from L-homocysteine
- a 5-methyltetrahydrofolate + L-homocysteine → a tetrahydrofolate + L-methionine in the cytosol. 5-Methyltetrahydrofolate:L-homocysteine S-methyltransferase, encoded by (EGB02788 and EGB02787) or (EGB02787) or (EGB02788).

hydrogen sulfide biosynthesis II (mammalian)
- H2O + L-homocysteine → hydrogen sulfide + 2-oxobutanoate + ammonium in the cytosol. L-Homocysteine hydrogen-sulfide-lyase (deaminating), encoded by EGB10251.
- L-cysteine + H2O → pyruvate + hydrogen sulfide + ammonium in the cytosol. cystathionine gamma-lyase, encoded by (EGB13199) or (EGB12821) or (EGB11966) or (EGB07525) or (EGB10251) or (EGB03892).

L-threonine biosynthesis
- L-homoserine + ATP → O-phospho-L-homoserine + ADP + H+ in the cytosol. ATP:L-homoserine O-phosphotransferase, encoded by (EGB04811 and EGB04768) or (EGB08118).
- O-phospho-L-homoserine + H2O → phosphate + L-threonine in the cytosol. O-Phospho-L-homoserine phospho-lyase (adding water), encoded by (EGB12124) or (EGB10926).

dhurrin degradation
- (S)-4-hydroxymandelonitrile → 4-hydroxybenzaldehyde + hydrogen cyanide in the cytosol. 4-Hydroxymandelonitrile hydroxybenzaldehyde-lyase, encoded by (EGB06526 and EGB12834) or (EGB12991) or (EGB10395) or (EGB10394 and EGB10605 and EGB12991).

mevalonate degradation
- (R)-mevalonate + 2 NAD+ + CoA ⇌ (S)-3-hydroxy-3-methylglutaryl-CoA + 2 NADH + 2 H+ in the cytosol. (R)-Mevalonate:NAD+ oxidoreductase (CoA-acetylating), encoded by EGB08252.
- (S)-3-hydroxy-3-methylglutaryl-CoA → acetoacetate + acetyl-CoA in the cytosol. (S)-3-Hydroxy-3-methylglutaryl-CoA acetoacetate-lyase, encoded by (EGB04030) or (EGB10067).

ferrichrome A biosynthesis
- acetoacetyl-CoA + H2O + acetyl-CoA ⇌ H+ + CoA + (S)-3-hydroxy-3-methylglutaryl-CoA in the cytosol. (S)-3-Hydroxy-3-methylglutaryl-CoA acetoacetyl-CoA-lyase, encoded by (EGB12974 and EGB07664 and EGB02403 and EGB07659 and EGB09062) or (EGB09062) or (EGB12974) or (EGB04287) or (EGB03075) or (EGB03821) or (EGB03701) or (EGB03439) or (EGB04073) or (EGB04293) or (EGB04068) or (EGB03803) or (EGB03461) or (EGB10597) or (EGB04092) or (EGB02698) or (EGB02378) or (EGB04292) or (EGB04283) or (EGB04077) or (EGB04052) or (EGB04289) or (EGB04069) or (EGB08252).
- (S)-3-hydroxy-3-methylglutaryl-CoA ⇌ H2O + 3-methylglutaconyl-CoA in the cytosol. (S)-3-Hydroxy-3-methylglutaryl-CoA hydro-lyase, encoded by (EGB01906 and EGB08560) or (EGB04030).

salicylate biosynthesis I
- chorismate ⇌ isochorismate in the cytosol. Chorismate hydroxymutase, encoded by EGB07658.

salicylate biosynthesis II
- chorismate ⇌ isochorismate in the cytosol. Chorismate hydroxymutase, encoded by EGB07658.

2,3-dihydroxybenzoate biosynthesis
- chorismate ⇌ isochorismate in the cytosol. Chorismate hydroxymutase, encoded by EGB07658.

D-glucarate degradation I
- 5-dehydro-4-deoxy-D-glucarate ⇌ pyruvate + tartronate semialdehyde in the cytosol. 5-Dehydro-4-deoxy-D-glucarate tartronate-semialdehyde-lyase, encoded by EGB06031.
- tartronate semialdehyde + NAD(P)H + H+ → D-glycerate + NAD(P)+ in the cytosol. (R)-Glycerate:NAD+ oxidoreductase, encoded by EGB10916.